Organism: Thermoanaerobacter siderophilus SR4. Proteins placed by automatic annotation (unreviewed entries).

Sub-pathway: UMP from uracil
Step 1 of 1: uracil phosphoribosyltransferase (EC 2.4.2.9). Genes: upp (ThesiDRAFT1_1426, I9KTR8)
  UMP + diphosphate = 5-phospho-alpha-D-ribose 1-diphosphate + uracil [RHEA:13017]

Pathway: UMP biosynthesis via salvage pathway (pyrimidine metabolism) in Thermoanaerobacter siderophilus SR4.
